Menaquinone biosynthesis in Bacteroides caccae CL03T12C61

Class: Quinol/quinone metabolism. Proteins placed by automatic annotation (unreviewed entries).

Sub-pathway: menaquinol from 1,4-dihydroxy-2-naphthoate
Step 1 of 2: 1,4-dihydroxy-2-naphthoate polyprenyltransferase (EC 2.5.1.74). Genes: menA (HMPREF1061_04237, I9PJG0)
  an all-trans-polyprenyl diphosphate + 1,4-dihydroxy-2-naphthoate + H(+) = a 2-demethylmenaquinol + CO2 + diphosphate [RHEA:26478]
Step 2 of 2: demethylmenaquinone methyltransferase (EC 2.1.1.163). Genes: menG (HMPREF1061_00266, I9ET23)
  a 2-demethylmenaquinol + S-adenosyl-L-methionine = a menaquinol + S-adenosyl-L-homocysteine + H(+) [RHEA:42640]

Not placed at a step:
Member: 2-succinyl-5-enolpyruvyl-6-hydroxy-3-cyclohexene-1-carboxylic-acid synthase (EC 2.2.1.9). Genes: menD (HMPREF1061_00949, I8V8X1)
  isochorismate + 2-oxoglutarate + H(+) = 5-enolpyruvoyl-6-hydroxy-2-succinyl-cyclohex-3-ene-1-carboxylate + CO2 [RHEA:25593]
Member: 1,4-dihydroxy-2-naphthoyl-CoA synthase (EC 4.1.3.36). Genes: menB (HMPREF1061_00950, I9Q1B3)
  2-succinylbenzoyl-CoA + H(+) = 1,4-dihydroxy-2-naphthoyl-CoA + H2O [RHEA:26562]
